GDP-alpha-D-mannose biosynthesis in Batrachochytrium dendrobatidis JAM81

Class: Nucleotide-sugar biosynthesis. Proteins placed by automatic annotation (unreviewed entries).

Sub-pathway: alpha-D-mannose 1-phosphate from D-fructose 6-phosphate
Step 1 of 2: mannose-6-phosphate isomerase (EC 5.3.1.8). Genes: BATDEDRAFT_33280 (F4P4N2)
  D-mannose 6-phosphate = D-fructose 6-phosphate [RHEA:12356]
Step 2 of 2: phosphomannomutase (EC 5.4.2.8). Genes: BATDEDRAFT_29579 (F4NWW5)
  alpha-D-mannose 1-phosphate = D-mannose 6-phosphate [RHEA:11140]

Sub-pathway: GDP-alpha-D-mannose from alpha-D-mannose 1-phosphate (GTP route)
Step 1 of 1: mannose-1-phosphate guanylyltransferase (EC 2.7.7.13). Genes: BATDEDRAFT_16693 (F4P2M7), BATDEDRAFT_20856 (F4PCF5)
  alpha-D-mannose 1-phosphate + GTP + H(+) = GDP-alpha-D-mannose + diphosphate [RHEA:15229]
